Organism: Ruegeria pomeroyi DSS-3, genome GCF_000011965.2 (Alphaproteobacteria); 10 of 14 orthologous groups of one pathway present.

- GlnS, Glutamyl-tRNA synthetase (COG0008; EC 6.1.1.17): SPO_RS02175 (WP_044028940.1, 441 aa), SPO_RS08550 (WP_011047420.1, 279 aa), SPO_RS10930 (WP_011047879.1, 468 aa)
  tRNA(Glu) + L-glutamate + ATP = L-glutamyl-tRNA(Glu) + AMP + diphosphate
- HemL, Glutamate-1-semialdehyde aminotransferase (COG0001; EC 5.4.3.8): SPO_RS08125 (WP_011047334.1, 424 aa), SPO_RS21395 (WP_011242089.1, 429 aa)
  (S)-4-amino-5-oxopentanoate = 5-aminolevulinate
- HemB, Delta-aminolevulinic acid dehydratase (porphobilinogen synthase) (COG0113; EC 4.2.1.24): SPO_RS10530 (WP_011047802.1, 332 aa)
  2 5-aminolevulinate = porphobilinogen + 2 H2O + H(+)
- HemC, Porphobilinogen deaminase (COG0181; EC 2.5.1.61): SPO_RS18495 (WP_011049329.1, 319 aa)
  4 porphobilinogen + H2O = hydroxymethylbilane + 4 NH4(+)
- HemD, Uroporphyrinogen-III synthase (COG1587; EC 4.2.1.75): SPO_RS19555 (WP_011049524.1, 237 aa)
  hydroxymethylbilane = uroporphyrinogen III + H2O
- HemE, Uroporphyrinogen-III decarboxylase (COG0407; EC 4.1.1.37): SPO_RS18490 (WP_011049328.1, 344 aa)
  uroporphyrinogen III + 4 H(+) = coproporphyrinogen III + 4 CO2
- HemF, Coproporphyrinogen III oxidase, oxygen-dependent (COG0408; EC 1.3.3.3): SPO_RS18515 (WP_011049333.1, 294 aa)
  coproporphyrinogen III + O2 + 2 H(+) = protoporphyrinogen IX + 2 CO2 + 2 H2O
- HemN, Coproporphyrinogen III oxidase, SAM-dependent (COG0635; EC 1.3.98.3): SPO_RS00030 (WP_011045778.1, 385 aa), SPO_RS17895 (WP_011049212.1, 451 aa)
  coproporphyrinogen III + 2 S-adenosyl-L-methionine = protoporphyrinogen IX + 2 5'-deoxyadenosine + 2 L-methionine + 2 CO2
- HemJ, Protoporphyrinogen oxidase HemJ (COG1981; EC 1.3.99.-): SPO_RS19760 (WP_044029424.1, 149 aa)
- HemH, Protoheme ferro-lyase (ferrochelatase) (COG0276; EC 4.99.1.1): SPO_RS00370 (WP_044027749.1, 349 aa)
Not found in this genome: HemA (COG0373), FldA (COG0716), HemY (COG1232), CysG2 (COG1648)

Pathway or system: Heme biosynthesis.
